Glycolysis in Marilutibacter spongiae

Class: Carbohydrate degradation. Proteins placed by automatic annotation (unreviewed entries).

Sub-pathway: D-glyceraldehyde 3-phosphate and glycerone phosphate from D-glucose
Step 2 of 4: glucose-6-phosphate isomerase (EC 5.3.1.9). Genes: pgi (H4F98_08625, A0A7W3TLZ3)
  alpha-D-glucose 6-phosphate = beta-D-fructose 6-phosphate [RHEA:11816]
Step 3 of 4: diphosphate--fructose-6-phosphate 1-phosphotransferase (EC 2.7.1.90). Genes: pfp (H4F98_13850, A0A7W3TNM8)
  beta-D-fructose 6-phosphate + diphosphate = beta-D-fructose 1,6-bisphosphate + phosphate + H(+) [RHEA:13613]
Step 4 of 4: fructose-bisphosphate aldolase (EC 4.1.2.13). Genes: H4F98_06185 (A0A7W3TKV2)
  beta-D-fructose 1,6-bisphosphate = D-glyceraldehyde 3-phosphate + dihydroxyacetone phosphate [RHEA:14729]

Sub-pathway: D-glyceraldehyde 3-phosphate from glycerone phosphate
Step 1 of 1: triose-phosphate isomerase (EC 5.3.1.1). Genes: tpiA (H4F98_08850, A0A7W3TM22)
  D-glyceraldehyde 3-phosphate = dihydroxyacetone phosphate [RHEA:18585]

Sub-pathway: pyruvate from D-glyceraldehyde 3-phosphate
Step 2 of 5: phosphoglycerate kinase (EC 2.7.2.3). Genes: pgk (H4F98_06210, A0A7W3Y5Q3)
  (2R)-3-phosphoglycerate + ATP = (2R)-3-phospho-glyceroyl phosphate + ADP [RHEA:14801]
Step 3 of 5: phosphoglycerate mutase (2,3-diphosphoglycerate-dependent) (EC 5.4.2.11); phosphoglycerate mutase (2,3-diphosphoglycerate-independent) (EC 5.4.2.12). Genes: gpmI (H4F98_09315, A0A7W3TM96)
  (2R)-2-phosphoglycerate = (2R)-3-phosphoglycerate [RHEA:15901]
Step 4 of 5: phosphopyruvate hydratase (EC 4.2.1.11). Genes: eno (H4F98_04425, A0A7W3TK79)
  (2R)-2-phosphoglycerate = phosphoenolpyruvate + H2O [RHEA:10164]
Step 5 of 5: pyruvate kinase (EC 2.7.1.40). Genes: pyk (H4F98_06190, A0A7W3TKV4)
  pyruvate + ATP = phosphoenolpyruvate + ADP + H(+) [RHEA:18157]
